D-alanine biosynthesis in Ramlibacter pinisoli

Class: Amino-acid biosynthesis. Proteins placed by automatic annotation (unreviewed entries).

Sub-pathway: D-alanine from L-alanine
Step 1 of 1: alanine racemase (EC 5.1.1.1). Genes: alr (GON04_00915, A0A6N8IMU2)
  L-alanine = D-alanine [RHEA:20249]
